Lipoate biosynthesis in Ilumatobacter coccineus YM16-304

Genome GCF_000348785.1 (Actinomycetota); 3 of 3 orthologous groups present.

- LipA, Lipoate synthase (COG0320; EC 2.8.1.8): YM304_RS22720 (WP_015442525.1, 556 aa)
  [[Fe-S] cluster scaffold protein carrying a second [4Fe-4S](2+) cluster] + N(6)-octanoyl-L-lysyl-[protein] + 2 oxidized [2Fe-2S]-[ferredoxin] + 2 S-adenosyl-L-methionine + 4 H(+) = [[Fe-S] cluster scaffold protein] + N(6)-[(R)-dihydrolipoyl]-L-lysyl-[protein] + 4 Fe(3+) + 2 hydrogen sulfide + 2 5'-deoxyadenosine + 2 L-methionine + 2 reduced [2Fe-2S]-[ferredoxin]
- LipB, Lipoate-protein ligase B (COG0321; EC 2.3.1.181): YM304_RS22720 (WP_015442525.1, 556 aa)
  octanoyl-[ACP] + L-lysyl-[protein] = N(6)-octanoyl-L-lysyl-[protein] + holo-[ACP] + H(+)
- LplA, Lipoate-protein ligase A (COG0095; EC 6.3.1.20): YM304_RS08640 (WP_015441283.1, 230 aa)
  L-lysyl-[lipoyl-carrier protein] + (R)-lipoate + ATP = N(6)-[(R)-lipoyl]-L-lysyl-[lipoyl-carrier protein] + AMP + diphosphate + H(+)
